Lysine metabolism in Gabonia massiliensis DSM 100571
Subsystem of AGORA2 Gabonia massiliensis DSM 100571, a genome-scale metabolic model of Gabonia massiliensis DSM 100571, version 2.01. It holds 7 reactions and 6 genes.
Reactions are grouped by the subsystem they have in other AGORA2 strains.

1. L,L-diaminopimelate aminotransferase (26DAPLLAT), EC 2.6.1.83
   LL-2,6-Diaminoheptanedioate + 2-Oxoglutarate <-> L-glutamate + H2O + H+ + 2,3,4,5-Tetrahydrodipicolinate  (cytoplasm)
   Genes: BN2628_RS03005

2. 2,3,4,5-Tetrahydrodipicolinate:NAD+ oxidoreductase (THDPOR)
   NAD+ + 2,3,4,5-Tetrahydrodipicolinate <-> 2,3-Dihydrodipicolinate + H+ + NADH  (cytoplasm)
   Genes: BN2628_RS10960

3. dihydrodipicolinate reductase (NADPH) (DHDPRy), EC 1.3.1.26
   2,3-Dihydrodipicolinate + H+ + NADPH -> NADP+ + 2,3,4,5-Tetrahydrodipicolinate  (cytoplasm)
   Genes: BN2628_RS10960

4. diaminopimelate epimerase (DAPE), EC 5.1.1.7
   LL-2,6-Diaminoheptanedioate <-> meso-2,6-Diaminoheptanedioate  (cytoplasm)
   Genes: BN2628_RS03010

5. diaminopimelate decarboxylase (DAPDC), EC 4.1.1.20
   meso-2,6-Diaminoheptanedioate + H+ -> CO2 + L-lysine  (cytoplasm)
   Genes: BN2628_RS16500

6. dihydrodipicolinate synthase (DHDPS), EC 4.3.3.7
   L-Aspartate 4-semialdehyde + Pyruvate -> 2,3-Dihydrodipicolinate + 2 H2O + H+  (cytoplasm)
   Genes: BN2628_RS02370 or BN2628_RS13170

7. L-2-Amino-6-oxopimelate conversion to 2,3,4,5-Tetrahydrodipicolinate (spontaneous) (L2A6ODs)
   L-2-Amino-6-oxopimelate -> H2O + H+ + 2,3,4,5-Tetrahydrodipicolinate  (cytoplasm)

Genes: BN2628_RS03005, BN2628_RS16500, BN2628_RS03010, BN2628_RS10960, BN2628_RS02370, BN2628_RS13170